Organism: Olea europaea
Source: MapMan bin assignment (PLAZA 5.0)

Genes assigned to this bin (4):
Oeu016902.2 Oeu061819.1 Oeu012158.1 Oeu036084.1

MapMan bin: Phytohormone action > signalling peptides > NCRP (non-cysteine-rich-peptide) category > IDL-peptide activity > IDA/IDL-peptide receptor (HAESA)
Identifier: 11.10.1.5.2
Parent bin: Phytohormone action > signalling peptides > NCRP (non-cysteine-rich-peptide) category > IDL-peptide activity
